EMBL GEMs Rhodococcus pyridinivorans SB3094: Alternate Carbon Metabolism
Organism: Rhodococcus pyridinivorans SB3094
84 reactions and 78 genes.
The model file names no subsystems; reactions are grouped by the subsystem or pathway that their identifiers have in BiGG, VMH, KEGG or MetaCyc, so a group may be only a fragment of its pathway.

reaction | equation | compartment | EC | gene rule | PMID
2hh24dd hydratase | H2O + 2-Hydroxyhepta-2-4-dienedioate -> 2,4-Dihydroxyhept-2-enedioate | cytosol | - | Y013_RS12215 [WP_024102200_1] | -
2,4-dihydroxyhept-2-ene-1,7-dioic acid aldolase | 2,4-Dihydroxyhept-2-enedioate -> Pyruvate + Succinic semialdehyde | cytosol | 4.1.2.52 | - | -
3-hydroxycinnamate hydroxylase | 3-hydroxycinnamic acid + H+ + NADH + O2 -> 2,3-dihydroxicinnamic acid + H2O + NAD+ | cytosol | 1.14.13.127 | WP_041803471.1 | -
2,3-dihydroxycinnamate 1,2-dioxygenase | 2,3-dihydroxicinnamic acid + O2 -> H+ + 2-hydroxy-6-ketononatrienedioate | cytosol | 1.13.11.16 | Y013_RS12340 [WP_024102221_1] | -
2-hydroxy-6-ketononotrienedioate hydrolase | H2O + 2-hydroxy-6-ketononatrienedioate -> Fumarate + H+ + 2-Oxopent-4-enoate | cytosol | 3.7.1.14 | hsaD [WP_006550449_1] | -
2-oxopent-4-enoate hydratase | H2O + 2-Oxopent-4-enoate -> 4-Hydroxy-2-oxopentanoate | cytosol | 4.2.1.80 | Y013_RS12215 [WP_024102200_1] or Y013_RS15155 [WP_024102426_1] | -
4-hydroxy-2-oxopentanoate aldolase | 4-Hydroxy-2-oxopentanoate -> Acetaldehyde + Pyruvate | cytosol | 4.1.3.39 | dmpG [WP_019290598_1] | -
Aldehyde dehydrogenase (acetaldehyde, NAD) | Acetaldehyde + H2O + NAD+ -> Acetate + 2 H+ + NADH | cytosol | 1.2.1.5 | Y013_RS03065 [WP_006552005_1] or adh [WP_006553532_1] or Y013_RS24555 [WP_024100297_1] or amaB [WP_024101535_1] or Y013_RS12160 [WP_024102191_1] or Y013_RS17545 [WP_041803530_1] or (Y013_RS11245 [WP_006552686_1] and amaB [WP_024101535_1]) | -
Aldehyde dehydrogenase (acetaldehyde, NADP) | Acetaldehyde + H2O + NADP+ -> Acetate + 2 H+ + NADPH | cytosol | 1.2.1.5 | adh [WP_006553532_1] | -
3-(3-hydroxy-phenyl)propionate hydroxylase | 3-(3-hydroxy-phenyl)propionate + H+ + NADH + O2 -> 3-(2,3-Dihydroxyphenyl)propanoate + H2O + NAD+ | cytosol | 1.14.13.127 | WP_041803471.1 | -
2,3-dihydroxypheylpropionate 1,2-dioxygenase | 3-(2,3-Dihydroxyphenyl)propanoate + O2 -> H+ + 2-Hydroxy-6-oxonona-2,4-diene-1,9-dioate | cytosol | 1.13.11.16 | Y013_RS12340 [WP_024102221_1] | -
2-hydroxy-6-ketonona-2,4-dienedioic acid hydrolase | H2O + 2-Hydroxy-6-oxonona-2,4-diene-1,9-dioate -> H+ + 2-Oxopent-4-enoate + Succinate | cytosol | 3.7.1.14 | hsaD [WP_006550449_1] | -
Propanoyl-CoA: succinate CoA-transferase | Propanoyl-CoA + Succinate -> Propionate (n-C3:0) + Succinyl-CoA | cytosol | 2.8.3.1 | Y013_RS00845 [WP_024100607_1] | -
Acetate-CoA ligase (ADP-forming) | ATP + CoA + Propionate (n-C3:0) -> ADP + Phosphate + Propanoyl-CoA | cytosol | 6.2.1.13 | Y013_RS08445 [WP_024101639_1] | -
Methylmalonyl-CoA mutase | Succinyl-CoA -> (R)-Methylmalonyl-CoA | cytosol | 5.4.99.2 | scpA [WP_006551538_1] and Y013_RS02800 [WP_024100843_1] | -
Methylmalonyl-CoA epimerase | (R)-Methylmalonyl-CoA <-> (S)-Methylmalonyl-CoA | cytosol | 5.1.99.1 | mce [WP_006554728_1] or Y013_RS14035 [WP_019291085_1] | -
Methylmalonyl-CoA decarboxylase | H+ + (S)-Methylmalonyl-CoA -> CO2 + Propanoyl-CoA | cytosol | 4.1.1.9 | - | -
N-acetylglucosamine-6-phosphate deacetylase | N-Acetyl-D-glucosamine 6-phosphate + H2O -> Acetate + D-Glucosamine 6-phosphate | cytosol | 3.5.1.25 | - | -
Alcohol dehydrogenase (methanol) | Methanol + NAD+ <-> Formaldehyde + H+ + NADH | cytosol | 1.1.1.244 | Y013_RS08560 [WP_024101652_1] | -
Alcohol dehydrogenase (glycerol) | D-Glyceraldehyde + H+ + NADH <-> Glycerol + NAD+ | cytosol | 1.1.1.72 | Y013_RS24560 [WP_024100298_1] or Y013_RS06050 [WP_024101334_1] or mdo [WP_024101655_1] or Y013_RS12805 [WP_024102299_1] | -
Glycerol kinase | ATP + Glycerol -> ADP + Glycerol 3-phosphate + H+ | cytosol | 2.7.1.30 | glpK [WP_024101542_1] | -
Glycerol-3-phosphatase | Glycerol 3-phosphate + H2O -> Glycerol + Phosphate | cytosol | 3.1.3.21 | WP_024102669.1 | -
Alcohol dehydrogenase (butanol) | NAD+ + Butanol <-> Butanal + H+ + NADH | cytosol | 1.1.1, 1.1.1.- | Y013_RS08560 [WP_024101652_1] or mdo [WP_024101655_1] | -
Aldehyde dehydrogenase (butanal, NAD) | Butanal + H2O + NAD+ -> Butyrate (n-C4:0) + 2 H+ + NADH | cytosol | - | Y013_RS03065 [WP_006552005_1] or Y013_RS24555 [WP_024100297_1] | -
Aldehyde dehydrogenase (propanal, NADP) | H2O + NADP+ + Propanal -> 2 H+ + NADPH + Propionate (n-C3:0) | cytosol | - | adh [WP_006553532_1] | -
Allantoate amidohydrolase | Allantoate + 2 H+ + 2 H2O -> CO2 + 2 Ammonium + (-)-Ureidoglycolate | cytosol | 3.5.3.9 | Y013_RS00670 [WP_024100583_1] | -
Arginine deiminase | L-Arginine + H2O -> L-Citrulline + Ammonium | cytosol | 3.5.3.6 | arcA [WP_024103197_1] | -
3,5-cyclic-nucleotide phosphodiesterase | H2O + Cyclic diguanosine monophosphate -> H+ + 5-Phosphoguanylyl(3->5)guanosine | cytosol | - | Y013_RS10750 [WP_024101966_1] or Y013_RS20390 [WP_024103152_1] or Y013_RS21030 [WP_024103248_1] or Y013_RS23210 [WP_024103614_1] | -
Deoxyribokinase | ATP + Deoxyribose -> 2-Deoxy-D-ribose 5-phosphate + ADP + H+ | cytosol | 2.7.1.15 | Y013_RS18995 [WP_080678535_1] | -
Deoxyribose-phosphate aldolase | 2-Deoxy-D-ribose 5-phosphate -> Acetaldehyde + Glyceraldehyde 3-phosphate | cytosol | 4.1.2.4 | deoC [WP_019291175_1] | -
Tagatose-bisphosphate aldolase | D-Tagatose 1,6-biphosphate <-> Dihydroxyacetone phosphate + Glyceraldehyde 3-phosphate | cytosol | 4.1.2.40 | - | -
D(-)-tartrate dehydratase | D-tartrate -> H2O + Oxaloacetate | cytosol | 4.2.1.81 | Y013_RS21990 [WP_019288028_1] | -
Fructose-1-phosphate kinase | ATP + D-Fructose 1-phosphate -> ADP + D-Fructose 1,6-bisphosphate + H+ | cytosol | 2.7.1.56 | pfkB [WP_024100688_1] or Y013_RS09410 [WP_024101762_1] | -
Galactitol-1-phosphate dehydrogenase | Galactitol 1-phosphate + NAD+ <-> H+ + NADH + D-Tagatose 6-phosphate | cytosol | 1.1.1.251, 1.1.1. | Y013_RS22780 [WP_024103531_1] | -
Phosphofructokinase | ATP + D-Tagatose 6-phosphate -> ADP + H+ + D-Tagatose 1,6-biphosphate | cytosol | 2.7.1.56 | pfkB [WP_024100688_1] | -
Glucuronate isomerase (D-glucuronate) | D-Glucuronate <-> D-Fructuronate | cytosol | 5.3.1.12 | - | -
Mannonate oxidoreductase | D-Mannonate + NAD+ <-> D-Fructuronate + H+ + NADH | cytosol | 1.1.1.57 | Y013_RS21470 [WP_006550636_1] | -
Hydroxypyruvate reductase (NADH) | H+ + Hydroxypyruvate + NADH -> (R)-Glycerate + NAD+ | cytosol | 1.1.1.81 | Y013_RS21680 [WP_024103353_1] | -
B-galactosidase | H2O + Lactose -> D-Galactose + D-Glucose | cytosol | 3.2.1.23 | Y013_RS22785 [WP_024103532_1] | -
Galactokinase | ATP + D-Galactose <-> ADP + Alpha-D-Galactose 1-phosphate + H+ | cytosol | 2.7.1.6 | galK [WP_024101895_1] | -
B-galactosidase | H2O + Lactose -> D-Galactose + D-Glucose | periplasm | 3.2.1.23 | Y013_RS22785 [WP_024103532_1] | -
Lactaldehyde dehydrogenase | H2O + L-Lactaldehyde + NAD+ -> 2 H+ + L-Lactate + NADH | cytosol | 1.2.1.22 | Y013_RS03065 [WP_006552005_1] or adh [WP_006553532_1] or Y013_RS24555 [WP_024100297_1] or Y013_RS12160 [WP_024102191_1] or Y013_RS12805 [WP_024102299_1] | -
Lacaldehyde reductase (S-propane-1,2-diol forming) | H+ + L-Lactaldehyde + NADH <-> (S)-Propane-1,2-diol + NAD+ | cytosol | 1.1.1.77 | Y013_RS23390 [WP_041804074_1] | -
D-mannonate hydrolyase | D-Mannonate -> 2-Dehydro-3-deoxy-D-gluconate + H2O | cytosol | 4.2.1.8 | - | -
Ring 1,2-phenylacetyl-CoA epoxidase (NADPH) | H+ + NADPH + O2 + Phenylacetyl-CoA -> H2O + NADP+ + Ring 1,2-epoxyphenylacetyl-CoA | cytosol | - | - | -
Ring 1,2-epoxyphenylacetyl-CoA isomerase (oxepin-CoA forming) | Ring 1,2-epoxyphenylacetyl-CoA <-> 2-oxepin-2(3H)-ylideneacetyl-CoA | cytosol | - | Y013_RS16765 [WP_024102658_1] | -
Oxepin-CoA hydrolase/ 3-oxo-5,6-dehydrosuberyl-CoA semialdehyde dehydrogenase (NADP+) | 2-oxepin-2(3H)-ylideneacetyl-CoA + 2 H2O + NADP+ -> 3-oxo-5,6-dehydrosuberyl-CoA + 2 H+ + NADPH | cytosol | - | Y013_RS15190 [WP_024102432_1] | -
3-oxo-5,6-dehydrosuberyl-CoA thiolase | 3-oxo-5,6-dehydrosuberyl-CoA + CoA -> 2,3-dehydroadipyl-CoA + Acetyl-CoA | cytosol | 2.3.1.223 | Y013_RS13015 [WP_024102334_1] and Y013_RS16765 [WP_024102658_1] | -
2,3-dehydroadipyl-CoA hydratase | 2,3-dehydroadipyl-CoA + H2O <-> (3S)-3-Hydroxyadipyl-CoA | cytosol | 4.2.1.17 | Y013_RS10770 [WP_024101969_1] or Y013_RS18835 [WP_024102945_1] | -
3-hydroxyadipyl-CoA dehydrogenase (NAD+) | (3S)-3-Hydroxyadipyl-CoA + NAD+ <-> H+ + NADH + 3-Oxoadipyl-CoA | cytosol | 1.1.1.35 | - | -
Phosphoglycolate phosphatase | 2-Phosphoglycolate + H2O -> Glycolate + Phosphate | cytosol | 3.1.3.18 | Y013_RS05975 [WP_006554430_1] or Y013_RS07345 [WP_024101497_1] | -
Glycolate oxidase | Glycolate + Ubiquinone-8 -> Glyoxylate + Ubiquinol-8 | cytosol | - | Y013_RS07650 [WP_024101536_1] | -
Glycolate oxidase | Glycolate + Menaquinone 8 -> Glyoxylate + Menaquinol 8 | cytosol | - | Y013_RS07650 [WP_024101536_1] | -
Glycolate oxidase | 2-Demethylmenaquinone 8 + Glycolate -> 2-Demethylmenaquinol 8 + Glyoxylate | cytosol | - | Y013_RS07650 [WP_024101536_1] | -
Phosphomannomutase | D-Mannose 1-phosphate <-> D-Mannose 6-phosphate | cytosol | 5.4.2.8 | Y013_RS07425 [WP_024101508_1] or Y013_RS07740 [WP_024101549_1] or glmM [WP_024101603_1] | -
Mannose-6-phosphate isomerase | D-Mannose 6-phosphate <-> D-Fructose 6-phosphate | cytosol | 5.3.1.8 | manA [WP_006550209_1] or Y013_RS14070 [WP_024101850_1] | -
D-fructose 6-phosphate phosphatase | D-Fructose 6-phosphate + H2O -> D-Fructose + Phosphate | cytosol | - | WP_024102669.1 | -
Hexokinase (D-fructose:ATP) | ATP + D-Fructose -> ADP + D-Fructose 6-phosphate + H+ | cytosol | 2.7.1.4 | Y013_RS21475 [WP_006550635_1] | -
Mannose 6-phosphate phosphatase | H2O + D-Mannose 6-phosphate -> D-Mannose + Phosphate | cytosol | - | WP_024102669.1 or WP_080678459.1 | -
Hexokinase (D-mannose:ATP) | ATP + D-Mannose -> ADP + H+ + D-Mannose 6-phosphate | cytosol | 2.7.1.7 | - | -
Taurine dioxygenase | 2-Oxoglutarate + O2 + Taurine -> Aminoacetaldehyde + CO2 + H+ + Sulfite + Succinate | cytosol | 1.14.11.17 | Y013_RS22680 [WP_024103512_1] | -
UDPglucose 4-epimerase | UDPglucose <-> UDPgalactose | cytosol | 5.1.3.2 | Y013_RS16440 [WP_019290405_1] or WP_024100703.1 or Y013_RS07145 [WP_024101471_1] or WP_024101724.1 | -
Xylose isomerase | D-Xylose <-> D-Xylulose | cytosol | 5.3.1.5 | - | -
Xylulokinase | ATP + D-Xylulose -> ADP + H+ + D-Xylulose 5-phosphate | cytosol | 2.7.1.17 | Y013_RS21480 [WP_024103316_1] | -
Amylomaltase (maltotriose) | Maltose + Maltotriose -> D-Glucose + Maltotetraose | cytosol | 2.4.1.25 | malQ [WP_024103660_1] | -
Amylomaltase (maltotetraose) | Maltose + Maltotetraose -> D-Glucose + Maltopentaose | cytosol | 2.4.1.25 | malQ [WP_024103660_1] | -
Amylomaltase (maltopentaose) | Maltose + Maltopentaose -> D-Glucose + Maltohexaose | cytosol | 2.4.1.25 | malQ [WP_024103660_1] | -
Amylomaltase (maltohexaose) | Maltose + Maltohexaose -> D-Glucose + Maltoheptaose | cytosol | 2.4.1.25 | malQ [WP_024103660_1] | -
Maltodextrin phosphorylase (maltopentaose) | Maltopentaose + Phosphate <-> D-Glucose 1-phosphate + Maltotetraose | cytosol | 2.4.1.1 | - | -
Phosphoglucomutase | D-Glucose 1-phosphate <-> D-Glucose 6-phosphate | cytosol | 5.4.2.5 | pgm [WP_024101457_1] | -
Alpha,alpha-trehalose-phosphate synthase (UDP-forming) | D-Glucose 6-phosphate + UDPglucose -> H+ + Alpha,alpha'-Trehalose 6-phosphate + UDP | cytosol | 2.4.1.15 | Y013_RS18940 [WP_024102961_1] | -
Trehalose-6-phosphate hydrolase | H2O + Alpha,alpha'-Trehalose 6-phosphate -> D-Glucose 6-phosphate + D-Glucose | cytosol | 3.2.1.93 | Y013_RS00100 [WP_024100506_1] | -
Trehalose-phosphatase | H2O + Alpha,alpha'-Trehalose 6-phosphate -> Phosphate + Trehalose | cytosol | 3.1.3.12 | WP_024101028.1 or otsB [WP_024102868_1] or (WP_024101028.1 and WP_041803363.1) | -
Maltose trehalose isomerase | Trehalose <-> Maltose | cytosol | 5.4.99.16 | WP_024103055.1 or treS [WP_024103056_1] | -
Maltodextrin glucosidase (maltotetraose) | H2O + Maltotetraose -> D-Glucose + Maltotriose | cytosol | - | Y013_RS00100 [WP_024100506_1] | -
Maltodextrin glucosidase (maltotriose) | H2O + Maltotriose -> D-Glucose + Maltose | cytosol | 3.2.1.20 | Y013_RS00100 [WP_024100506_1] | -
Formyl-CoA Transferase | Formyl-CoA + Oxalate <-> Formate + Oxalyl-CoA | cytosol | 2.8.3.16 | Y013_RS03310 [WP_024100933_1] or Y013_RS12445 [WP_024102240_1] | -
Oxalyl-CoA decarboxylase | H+ + Oxalyl-CoA -> CO2 + Formyl-CoA | cytosol | 4.1.1.8 | - | -
Gamma-glutamyl-gamma aminobutyric acid dehydrogenase | Gamma-glutamyl-gamma-butyraldehyde + H2O + NADP+ <-> Gamma-glutamyl-gamma aminobutyric acid + 2 H+ + NADPH | cytosol | 1.2.1.- | Y013_RS12160 [WP_024102191_1] | -
Gamma-glutamyl-gamma-aminobutyric acid hydrolase | Gamma-glutamyl-gamma aminobutyric acid + H2O -> 4-Aminobutanoate + L-Glutamate | cytosol | 3.5.1.94 | Y013_RS24925 [WP_024100370_1] | -
Gamma glutamyl putrescine synthase | ATP + L-Glutamate + Putrescine -> ADP + Gamma-glutamyl-putrescine + H+ + Phosphate | cytosol | 6.3.1.11 | Y013_RS24970 [WP_024100379_1] | -
Gamma glutamyl putrescine oxidase | Gamma-glutamyl-putrescine + H2O + O2 -> Gamma-glutamyl-gamma-butyraldehyde + Hydrogen peroxide + Ammonium | cytosol | - | Y013_RS12580 [WP_024102264_1] | -
Ribose 5-phosphate phosphatase | H2O + Alpha-D-Ribose 5-phosphate -> Phosphate + D-Ribose | cytosol | - | WP_024102669.1 | -
Ribokinase | ATP + D-Ribose -> ADP + H+ + Alpha-D-Ribose 5-phosphate | cytosol | 2.7.1.15 | Y013_RS18995 [WP_080678535_1] | -

Genes: Y013_RS12215, WP_041803471.1, Y013_RS08445, Y013_RS08560, Y013_RS24560, Y013_RS06050, mdo, Y013_RS12805, Y013_RS03065, adh, Y013_RS24555, amaB, Y013_RS12160, Y013_RS17545, Y013_RS11245, Y013_RS00670, malQ, arcA, Y013_RS10750, Y013_RS20390, Y013_RS21030, Y013_RS23210, Y013_RS10770, Y013_RS18835, Y013_RS12340, Y013_RS18995, deoC, Y013_RS21990, WP_024102669.1, Y013_RS03310, Y013_RS12445, pfkB, Y013_RS09410, galK, Y013_RS24925, Y013_RS12580, Y013_RS24970, Y013_RS22780, Y013_RS07650, glpK, Y013_RS21475, hsaD, dmpG, Y013_RS21680, Y013_RS22785, Y013_RS23390, manA, Y013_RS14070, Y013_RS21470, Y013_RS00100, mce, Y013_RS14035, scpA, Y013_RS02800, WP_080678459.1, WP_024103055.1, treS, Y013_RS15155, Y013_RS15190, Y013_RS13015, Y013_RS16765, Y013_RS05975, Y013_RS07345, pgm, Y013_RS07425, Y013_RS07740, glmM, Y013_RS00845, Y013_RS22680, WP_024101028.1, otsB, WP_041803363.1, Y013_RS18940, Y013_RS16440, WP_024100703.1, Y013_RS07145, WP_024101724.1, Y013_RS21480